One subsystem of AGORA2 Rhizobium leguminosarum bv phaseoli CCGM1, a genome-scale metabolic model of Rhizobium leguminosarum bv phaseoli CCGM1, version 2.01: 24 reactions and 22 genes.

1. glucosamine-1-phosphate N-acetyltransferase, EC 2.3.1.157
   Acetyl-CoA + D-Glucosamine 1-phosphate => N-Acetyl-D-glucosamine 1-phosphate + CoA + H+  (cytosol)
   Genes: (RLPCCGM1_RS27690 or RLPCCGM1_RS05160) and (RLPCCGM1_RS05160 or RLPCCGM1_RS27690)

2. glutamine synthetase (uaaAgld), EC 6.3.1.2
   ATP + Ammonium + Undecaprenyl-diphospho-N-acetylmuramoyl-(N-acetylglucosamine)-L-alanyl-D-glutamyl-L-lysyl-D-alanyl-D-alanine => ADP + H+ + phosphate + Undecaprenyl-diphospho-N-acetylmuramoyl-(N-acetylglucosamine)-L-alanyl-D-glutaminyl-L-lysyl-D-alanyl-D-alanine  (cytosol)
   Genes: RLPCCGM1_RS05230 or RLPCCGM1_RS23430

3. Hexadecanoyl(palmitoyl)-glycerol-3-phosphate O-acyltransferase
   Glycerol 3-phosphate + fa6coa,Iso-C16:0 CoA Isohexadecanoyl-CoA <=> 1-hexadecanoyl-sn-glycerol 3-phosphate + CoA  (cytosol)
   Genes: RLPCCGM1_RS02795 and RLPCCGM1_RS02240

4. phosphoglucosamine mutase, EC 5.4.2.10
   D-Glucosamine 1-phosphate <=> D-Glucosamine 6-phosphate  (cytosol)
   Genes: RLPCCGM1_RS12970

5. Stearoyl-glycerol-3-phosphate O-acyltransferase
   Glycerol 3-phosphate + Stearoyl-CoA (n-C18:0CoA) => 1-octadecanoyl-sn-glycerol 3-phosphate + CoA  (cytosol)
   Genes: RLPCCGM1_RS02795 and RLPCCGM1_RS02240

6. Tetradecanoyl-CoA(myristoyl)-glycerol-3-phosphate O-acyltransferase
   Glycerol 3-phosphate + Tetradecanoyl-CoA (n-C14:0CoA) <=> 1-tetradecanoyl-sn-glycerol 3-phosphate + CoA  (cytosol)
   Genes: RLPCCGM1_RS02240 and RLPCCGM1_RS02795

7. DTDP-4-Dehydrorhamnose 3, 5-Epimerase, EC 5.1.3.13
   dTDP-4-dehydro-6-deoxy-alpha-D-glucose(2-) => dTDP-4-dehydro-6-deoxy-L-mannose(2-)  (cytosol)
   Genes: RLPCCGM1_RS02140

8. Teichoic acid D-alanine substituted export
   Peptidoglycan polymer (n-1 subunits) + Prenol-45n teichoic acid-alanine substituted <=> glycerol teichoic acid (n=45), linked, D-ala substituted + Undecaprenyl phosphate  (cytosol)
   Genes: RLPCCGM1_RS20500 and unknown gene

9. phospho-N-acetylmuramoyl-pentapeptide-transferase (gamma-glutamate), EC 2.7.8.13
   UDP-N-acetylmuramoyl-L-alanyl-gamma-D-glutamyl-L-lysyl-D-alanyl-D-alanine + Undecaprenyl phosphate => Undecaprenyl-diphospho-N-acetylmuramoyl-L-alanyl-gamma-D-glutamyl-L-lysyl-D-alanyl-D-alanine + UMP  (cytosol)
   Genes: RLPCCGM1_RS09780

10. UDP-N-acetylglucosamine-N-acetylmuramyl-(pentapeptide)pyrophosphoryl-undecaprenol N-acetylglucosamine transferase, EC 2.4.1.227
   Undecaprenyl-diphospho-N-acetylmuramoyl-L-alanyl-gamma-D-glutamyl-L-lysyl-D-alanyl-D-alanine + UDP-N-acetyl-alpha-D-glucosamine(2-) => H+ + Undecaprenyl-diphospho-N-acetylmuramoyl-(N-acetylglucosamine)-L-alanyl-gamma-D-glutamyl-L-lysyl-D-alanyl-D-alanine + UDP  (cytosol)
   Genes: RLPCCGM1_RS09765

11. glutamine synthetase (uaaGgla), EC 6.3.1.2
   ATP + Ammonium + Undecaprenyl-diphospho-N-acetylmuramoyl-(N-acetylglucosamine)-L-alanyl-gamma-D-glutamyl-L-lysyl-D-alanyl-D-alanine => ADP + H+ + phosphate + Undecaprenyl-diphospho-N-acetylmuramoyl-(N-acetylglucosamine)-L-alanyl-D-isoglutaminyl-L-lysyl-D-alanyl-D-alanine  (cytosol)
   Genes: RLPCCGM1_RS05230 or RLPCCGM1_RS23430

12. phospho-N-acetylmuramoyl-pentapeptide-transferase (meso-2,6-diaminopimelate), EC 2.7.8.13
   Undecaprenyl phosphate + UDP-N-acetylmuramoyl-L-alanyl-D-glutamyl-meso-2,6-diaminopimeloyl-D-alanyl-D-alanine => Undecaprenyl-diphospho-N-acetylmuramoyl-L-alanyl-D-glutamyl-meso-2,6-diaminopimeloyl-D-alanyl-D-alanine + UMP  (cytosol)
   Genes: RLPCCGM1_RS09780

13. UDP-N-acetylglucosamine-N-acetylmuramyl-(pentapeptide)pyrophosphoryl-undecaprenol N-acetylglucosamine transferase, EC 2.4.1.227
   UDP-N-acetyl-alpha-D-glucosamine(2-) + Undecaprenyl-diphospho-N-acetylmuramoyl-L-alanyl-D-glutamyl-meso-2,6-diaminopimeloyl-D-alanyl-D-alanine => H+ + Undecaprenyl-diphospho-N-acetylmuramoyl-(N-acetylglucosamine)-L-ala-D-glu-meso-2,6-diaminopimeloyl-D-ala-D-ala + UDP  (cytosol)
   Genes: RLPCCGM1_RS09765

14. glutamine synthetase (uaagmda), EC 6.3.1.2
   ATP + Ammonium + Undecaprenyl-diphospho-N-acetylmuramoyl-(N-acetylglucosamine)-L-ala-D-glu-meso-2,6-diaminopimeloyl-D-ala-D-ala => ADP + H+ + phosphate + Undecaprenyl-diphospho-N-acetylmuramoyl-(N-acetylglucosamine)-L-alanyl-D-glutaminyl-meso-2,6-diaminopimeloyl-D-alanyl-D-alanine  (cytosol)
   Genes: RLPCCGM1_RS05230 or RLPCCGM1_RS23430

15. Peptidoglycan subunit synthesis
   Peptidoglycan polymer (n-1 subunits) + H+ + Undecaprenyl-diphospho-N-acetylmuramoyl-(N-acetylglucosamine)-L-ala-D-glu-meso-2,6-diaminopimeloyl-D-ala-D-ala => Peptidoglycan polymer (n subunits) + CO2 + Undecaprenyl diphosphate  (cytosol)
   Genes: RLPCCGM1_RS02830 or RLPCCGM1_RS17505 or RLPCCGM1_RS00350 or RLPCCGM1_RS01055 or RLPCCGM1_RS23730

16. undecaprenyl-diphosphatase, EC 3.6.1.27
   H2O + Undecaprenyl diphosphate => H+ + phosphate + Undecaprenyl phosphate  (cytosol)
   Genes: RLPCCGM1_RS18280

17. Teichoic acid glucose substituted export
   Peptidoglycan polymer (n-1 subunits) + Prenol-45n teichoic acid-glucose substituted <=> glycerol teichoic acid (n=45), linked, glucose substituted + Undecaprenyl phosphate  (cytosol)
   Genes: unknown gene and RLPCCGM1_RS20500

18. Teichoic acid unsubstituted export
   Peptidoglycan polymer (n-1 subunits) + Prenol-45n teichoic acid <=> glycerol teichoic acid (n=45), linked, unsubstituted + Undecaprenyl phosphate  (cytosol)
   Genes: RLPCCGM1_RS20500 and unknown gene

19. UDP-N-acetylenolpyruvoylglucosamine reductase, EC 1.1.1.158
   H+ + NADPH + UDP-N-acetyl-3-O-(1-carboxyvinyl)-D-glucosamine => NADP+ + UDP-N-acetylmuramate  (cytosol)
   Genes: RLPCCGM1_RS09755

20. UDP-N-acetylmuramoyl-L-alanine synthetase, EC 6.3.2.8
   L-alanine + ATP + UDP-N-acetylmuramate => ADP + H+ + phosphate + UDP-N-acetylmuramoyl-L-alanine  (cytosol)
   Genes: RLPCCGM1_RS09760

21. UDP-N-acetylmuramoyl-L-alanyl-D-glutamate synthetase, EC 6.3.2.9
   ATP + D-Glutamate + UDP-N-acetylmuramoyl-L-alanine => ADP + H+ + phosphate + UDP-N-acetylmuramoyl-L-alanyl-D-glutamate  (cytosol)
   Genes: RLPCCGM1_RS09775

22. UDP-N-acetylmuramoyl-L-alanyl-D-glutamyl-meso-2,6-diaminopimelate synthetase, EC 6.3.2.13
   meso-2,6-Diaminoheptanedioate + ATP + UDP-N-acetylmuramoyl-L-alanyl-D-glutamate => ADP + H+ + phosphate + UDP-N-acetylmuramoyl-L-alanyl-D-gamma-glutamyl-meso-2,6-diaminopimelate  (cytosol)
   Genes: RLPCCGM1_RS09790

23. UDP-N-acetylmuramoyl-L-alanyl-D-glutamyl-meso-2,6-diaminopimeloyl-D-alanyl-D-alanine synthetase, EC 6.3.2.15
   D-Alanyl-D-alanine + ATP + UDP-N-acetylmuramoyl-L-alanyl-D-gamma-glutamyl-meso-2,6-diaminopimelate => ADP + H+ + phosphate + UDP-N-acetylmuramoyl-L-alanyl-D-glutamyl-meso-2,6-diaminopimeloyl-D-alanyl-D-alanine  (cytosol)

24. Undecaprenyl diphosphate synthase, EC 2.5.1.31
   Farnesyl diphosphate + 8 Isopentenyl diphosphate => 8 Diphosphate + Undecaprenyl diphosphate  (cytosol)
   Genes: RLPCCGM1_RS04550

Subsystem: Cell wall biosynthesis